TCA cycle VII (acetate-producers) in Roseitalea porphyridii
Subsystem of Roseitalea-porphyridii (paromita98/RECONSTRUCTION-OF-GENOME-SCALE-METABOLIC-MODEL), a genome-scale metabolic model of Roseitalea porphyridii. It holds 27 reactions and 5 genes.

1. (S)-Malate:oxygen oxidoreductase, EC 1.1.5.4, 1.1.3.3
   O2 + L-Malate => H2O2 + Oxaloacetate  (cytosol)

2. acetyl-CoA:oxaloacetate C-acetyltransferase (thioester-hydrolysing), EC 2.3.3.3, 2.3.3.16, 2.3.3.1, 4.1.3.7
   H2O + Acetyl-CoA + Oxaloacetate => H+ + CoA + Citrate  (cytosol)

3. citrate hydroxymutase, EC 4.2.1.3, 4.2.1.4
   Citrate <=> Isocitrate  (cytosol)

4. Isocitrate:NADP+ oxidoreductase (decarboxylating), EC 1.1.1.42
   NADP + Isocitrate => CO2 + 2-Oxoglutarate + NADPH  (cytosol)
   Genes: NZ_CP036532_1_2137393_2138607

5. 2-oxoglutarate synthase, EC 1.2.7.3, 1.2.7.9
   H+ + CO2 + Succinyl-CoA + 2 Reducedferredoxin <=> 2-Oxoglutarate + CoA + 2 Oxidizedferredoxin  (cytosol)

6. Isocitrate:NADP+ oxidoreductase (decarboxylating), EC 1.1.1.42
   NADP + Isocitrate <=> H+ + NADPH + Oxalosuccinate  (cytosol)
   Genes: NZ_CP036532_1_2137393_2138607

7. oxalosuccinate carboxy-lyase (2-oxoglutarate-forming), EC 1.1.1.42
   H+ + Oxalosuccinate => CO2 + 2-Oxoglutarate  (cytosol)
   Genes: NZ_CP036532_1_2137393_2138607

8. Isocitrate:NADP+ oxidoreductase, EC 1.1.1.42
   NADP + D-threo-Isocitric acid <=> H+ + NADPH + Oxalosuccinate  (cytosol)
   Genes: NZ_CP036532_1_2137393_2138607

9. Isocitrate:NADP+ oxidoreductase, EC 1.1.1.42
   NADP + D-erythro-Isocitric acid <=> H+ + NADPH + Oxalosuccinate  (cytosol)
   Genes: NZ_CP036532_1_2137393_2138607

10. isocitrate hydro-lyase (cis-aconitate-forming), EC 4.2.1.3, 4.2.1.4
   Isocitrate <=> H2O + cis-Aconitate  (cytosol)

11. citrate hydro-lyase (cis-aconitate-forming), EC 4.2.1.3, 4.2.1.4
   Citrate <=> H2O + cis-Aconitate  (cytosol)

12. isocitrate hydro-lyase (cis-aconitate-forming), EC 4.2.1.3, 4.2.1.4
   D-threo-Isocitric acid <=> H2O + cis-Aconitate  (cytosol)

13. isocitrate hydro-lyase (cis-aconitate-forming), EC 4.2.1.3, 4.2.1.4
   D-erythro-Isocitric acid <=> H2O + cis-Aconitate  (cytosol)

14. citrate hydroxymutase, EC 4.2.1.3, 4.2.1.4
   Citrate <=> D-threo-Isocitric acid  (cytosol)

15. Isocitrate:NADP+ oxidoreductase (decarboxylating), EC 1.1.1.42
   NADP + D-threo-Isocitric acid => CO2 + 2-Oxoglutarate + NADPH  (cytosol)
   Genes: NZ_CP036532_1_2137393_2138607

16. citrate hydroxymutase, EC 4.2.1.3, 4.2.1.4
   Citrate <=> D-erythro-Isocitric acid  (cytosol)

17. Isocitrate:NADP+ oxidoreductase (decarboxylating), EC 1.1.1.42
   NADP + D-erythro-Isocitric acid => CO2 + 2-Oxoglutarate + NADPH  (cytosol)
   Genes: NZ_CP036532_1_2137393_2138607

18. (S)-malate hydro-lyase (fumarate-forming), EC 4.2.1.2
   L-Malate <=> H2O + Fumarate  (cytosol)
   Genes: NZ_CP036532_1_2222464_2224083 or NZ_CP036532_1_480762_482141

19. fumarate reductase, EC 1.3.5.1
   Fumarate + Menaquinol 8 => Succinate + Menaquinone 8  (cytosol)
   Genes: NZ_CP036532_1_3395748_3395062 or NZ_CP036532_1_3399577_3397775

20. fumarate reductase complex (i.e. FRD, involved in anaerobic respiration, repressed in aerobic respiration), EC 1.3.5.1
   Succinate + Ubiquinone-8 => Fumarate + Ubiquinol-8  (cytosol)
   Genes: NZ_CP036532_1_3395748_3395062 or NZ_CP036532_1_3399577_3397775

21. fumarate reductase, EC 1.3.5.1
   Fumarate + 2-Demethylmenaquinol 8 => Succinate + 2-Demethylmenaquinone 8  (cytosol)
   Genes: NZ_CP036532_1_3395748_3395062 or NZ_CP036532_1_3399577_3397775

22. Succinic dehydrogenase, EC 1.3.5.1
   Succinate + Ubiquinone-6 => Fumarate + Ubiquinol-6  (cytosol)
   Genes: NZ_CP036532_1_3395748_3395062 or NZ_CP036532_1_3399577_3397775

23. succinate dehydrogenase (menaquinol 7:0 proton), EC 1.3.5.1
   Fumarate [cytosol] + mql7 [extracellular space] <=> Succinate [cytosol] + Menaquinone 7 [extracellular space]
   Genes: NZ_CP036532_1_3395748_3395062 or NZ_CP036532_1_3399577_3397775

24. succinate dehydrogenase (methylmenaquinol 7: 0proton), EC 1.3.5.1
   Fumarate [cytosol] + methymenaquinol 7 [extracellular space] => Succinate [cytosol] + methylmenaquinone 7 [extracellular space]
   Genes: NZ_CP036532_1_3395748_3395062 or NZ_CP036532_1_3399577_3397775

25. Malate dehydrogenase (menaquinone 8 as acceptor), EC 1.1.5.4, 1.1.3.3
   L-Malate + Menaquinone 8 => Oxaloacetate + Menaquinol 8  (cytosol)

26. FAD-dependent malate dehydrogenase, EC 1.1.5.4, 1.1.3.3
   L-Malate + Ubiquinone-8 => Oxaloacetate + Ubiquinol-8  (cytosol)

27. MDH4, EC 1.1.5.4, 1.1.3.3
   L-Malate + Menaquinone6 => Oxaloacetate + Menaquinol6  (cytosol)

Genes: NZ_CP036532_1_2137393_2138607, NZ_CP036532_1_2222464_2224083, NZ_CP036532_1_480762_482141, NZ_CP036532_1_3395748_3395062, NZ_CP036532_1_3399577_3397775